Organism: Homo sapiens

Components:
ZNF197 (Zinc finger protein 197, UniProt O14709)
ZBTB24 (Zinc finger and BTB domain-containing protein 24, UniProt O43167)
ZNF445 (Zinc finger protein 445, UniProt P59923)
ZKSCAN8 (Zinc finger protein with KRAB and SCAN domains 8, UniProt Q15776)
ZNF770 (Zinc finger protein 770, UniProt Q6IQ21)
ZNF845 (Zinc finger protein 845, UniProt Q96IR2)
ZKSCAN3 (Zinc finger protein with KRAB and SCAN domains 3, UniProt Q9BRR0)
PRDM10 (PR domain zinc finger protein 10, UniProt Q9NQV6)
ZNF236 (Zinc finger protein 236, UniProt Q9UL36)

hu.MAP: huMAP3_06336.1
Evidence: machine learning method evidence used in automatic assertion (ECO:0008004)

Complex: Predicted complex PRDM10-ZBTB24-ZKSCAN3-ZKSCAN8 and others
Complex Portal accession: CPX-24777